# RNA biosynthesis > RNA polymerase II-dependent transcription > RNA polymerase-II phosphorylation/dephosphorylation > group-I phosphatase

Organism: Anthoceros agrestis
Source: MapMan bin assignment (PLAZA 5.0)

Genes assigned to this bin (3):
- AagrBONN_evm.TU.Sc2ySwM_228.5787
- AagrBONN_evm.TU.Sc2ySwM_228.5788
- AagrBONN_evm.TU.Sc2ySwM_362.2934

Identifier: 15.3.2.2
Parent bin: RNA biosynthesis > RNA polymerase II-dependent transcription > RNA polymerase-II phosphorylation/dephosphorylation
